Lipid IV(A) biosynthesis in Massilia oculi

Class: Glycolipid biosynthesis. Proteins placed by automatic annotation (unreviewed entries).

Sub-pathway: lipid IV(A) from (3R)-3-hydroxytetradecanoyl-[acyl-carrier-protein] and UDP-N-acetyl-alpha-D-glucosamine
Step 1 of 6: acyl-[acyl-carrier-protein]--UDP-N-acetylglucosamine O-acyltransferase (EC 2.3.1.129). Genes: lpxA (DIR46_24460, A0A2S2DPL8)
  a (3R)-hydroxyacyl-[ACP] + UDP-N-acetyl-alpha-D-glucosamine = a UDP-3-O-[(3R)-3-hydroxyacyl]-N-acetyl-alpha-D-glucosamine + holo-[ACP] [RHEA:67812]
Step 2 of 6: UDP-3-O-acyl-N-acetylglucosamine deacetylase (EC 3.5.1.108). Genes: lpxC (DIR46_08895, A0A2S2DGU1)
  a UDP-3-O-[(3R)-3-hydroxyacyl]-N-acetyl-alpha-D-glucosamine + H2O = a UDP-3-O-[(3R)-3-hydroxyacyl]-alpha-D-glucosamine + acetate [RHEA:67816]
Step 4 of 6: UDP-2,3-diacylglucosamine diphosphatase (EC 3.6.1.54). Genes: lpxH (DIR46_03430, A0A2S2DES0)
  UDP-2-N,3-O-bis[(3R)-3-hydroxytetradecanoyl]-alpha-D-glucosamine + H2O = 2-N,3-O-bis[(3R)-3-hydroxytetradecanoyl]-alpha-D-glucosaminyl 1-phosphate + UMP + 2 H(+) [RHEA:25213]
Step 6 of 6: tetraacyldisaccharide 4'-kinase (EC 2.7.1.130). Genes: lpxK (DIR46_05850, A0A2S2DFY2)
  a lipid A disaccharide + ATP = a lipid IVA + ADP + H(+) [RHEA:67840]
